O-Antigen repeat unit biosynthesis - Leclercia pneumoniae
KEGG pathway lpnu00542
Organism: Leclercia pneumoniae (Prokaryotes > Bacteria > Enterobacteria > Leclercia)
The steps and any description are KEGG's general ones. This genome's genes are matched to them by orthology.
Only part of this genome's gene assignments is listed here.
Class: Metabolism > Glycan biosynthesis and metabolism

O-antigen is a repetitive glycan polymer synthesized as the most variable part in the lipopolysaccharide (LPS) biosynthesis (map00541). Structural diversity of O-antigen repeat units results from genetic diversity as summarized here for completely sequenced Escherichia coli genomes, many of which are for pathogenic strains.

## Genes
- wecA (KQ929_00140): UDP-GlcNAc:undecaprenyl-phosphate/decaprenyl-phosphate GlcNAc-1-phosphate transferase [K02851; EC 2.7.8.33, 2.7.8.35]
